Organism: Mus musculus (translated from human by orthology)

Regulation collected from pathway and interaction resources:
1. Phosphorylation at Tyr11 by Egfr [PhosphoSite]
2. Phosphorylation at Ser134 by Cdk5 [PhosphoSite, REACH, SIGNOR, Sparser, phosphoELM; PMID 18625302]
3. Phosphorylation at Tyr179 by Egfr [SIGNOR; PMID 9837959]
4. Phosphorylation at Ser243 by Prkca [SIGNOR; PMID 15979581]
5. Phosphorylation at Thr252 by Prkca [SIGNOR; PMID 15979581]
6. Phosphorylation at Tyr415 by Jak3 [SIGNOR; PMID 20176813]
7. Phosphorylation at Thr566 by Prkcd [SIGNOR; PMID 20733000]

Target: Pld2
Identifier: P97813
Protein name: Phospholipase D2